phytyl diphosphate biosynthesis

Organism: Cicer arietinum ICC4958
Source: Carietinum_icc4958Cyc enzyme list, placed on PMN pathways by enzyme name (computationally predicted pathway/genome database)

Reactions in order:
1. geranylgeranyl diphosphate + NADPH + H+ => dihydrogeranylgeranyl diphosphate + NADP+ (EC 1.3.1; RXN-7658)
   enzyme: geranylgeranyl diphosphate reductase, encoded by Ca_03270, Ca_21421
2. dihydrogeranylgeranyl diphosphate + NADPH + H+ => tetrahydrogeranylgeranyl diphosphate + NADP+ (EC 1.3.1; RXN-7659)
   enzyme: dihydrogeranylgeranyl diphosphate reductase, encoded by Ca_03270, Ca_21421
3. tetrahydrogeranylgeranyl diphosphate + NADPH + H+ => phytyl diphosphate + NADP+ (EC 1.3.1; RXN-7660)
   enzyme: tetrahydrogeranylgeranyl diphosphate reductase, encoded by Ca_03270, Ca_21421

Genes (2): Ca_03270, Ca_21421

Identifier: PWY-5063
Synonyms: phytyl pyrophosphate biosynthesis; phytyl-PP biosynthesis
Pathway class: Phytyl Diphosphate Biosynthesis
Part of: superpathway of phylloquinol biosynthesis
Linked pathways: phytyl diphosphate -> chlorophyll a biosynthesis I -> vitamin E biosynthesis (tocopherols) -> phylloquinol biosynthesis
Evidence in the reference record: author statement, computational
References: PMID 15568974

Summary (from the reference record of this pathway):
General information: The phytyl chain is an essential component in the structure of the diverse group of prenyllipids such as chlorophylls, tocopherols and phylloquinone [PMID 9492312]. The phytyl chain allows for the insertion of those compounds into the hydrophobic core of membranes such as the plastid membrane of chloroplasts and etioplasts. Two date, in the case of the formation of chlorophylls, two pathways of prenylation have been considered: a) the first concerns the prenylation of chlorophyllide a with geranylgeranyl diphosphate (GGPP) to form geranylgeranyl-chlorophyllide a, this latter being then converted through several successive steps of reduction to form chlorophyll a (see chlorophyll a biosynthesis II), and b) the second first converts geranylgeranyl diphosphate to phytyl diphosphate (phyPP, this pathway), this latter compound being prenylated to chlorophyllide a to form chlorophyll a. The former route was detected in plant etioplasts [PMID 7408876], whilst the second was reported in chloroplasts (where tocopherol [PMID 7447462] and phylloquinone [PMID 7274213] also appear to be using route of prenylation using preformed phyPP). Enzyme information: In Arabidopsis thaliana a multifunctional enzyme was shown to be able to catalyze the multiple reduction steps in both routes: GGPP to phyPP as well as GG-chlorophyllide a to chlorophyll a [PMID 9492312].
